A KEGG organism pathway
Organism: Bradyrhizobium arachidis (Prokaryotes > Bacteria > Alphaproteobacteria > Bradyrhizobium)
The steps and any description are KEGG's general ones. This genome's genes are matched to them by orthology.

[Reaction sequence 1 (genes listed for only part of it)]
(1) UDP-N-acetyl-alpha-D-glucosamine => UDP-3-O-(3-hydroxytetradecanoyl)-N-acetylglucosamine. (3R)-3-Hydroxytetradecanoyl-[acyl-carrier protein] + UDP-N-acetyl-alpha-D-glucosamine <=> Acyl-carrier protein + UDP-3-O-(3-hydroxytetradecanoyl)-N-acetylglucosamine (R04567, EC 2.3.1.129). Catalysed by UDP-N-acetylglucosamine acyltransferase: WN72_27180.
(2) UDP-3-O-(3-hydroxytetradecanoyl)-N-acetylglucosamine => UDP-3-O-(3-hydroxytetradecanoyl)-D-glucosamine. UDP-3-O-(3-hydroxytetradecanoyl)-N-acetylglucosamine + H2O <=> UDP-3-O-(3-hydroxytetradecanoyl)-D-glucosamine + Acetate (R04587, EC 3.5.1.108). Catalysed by UDP-3-O-[3-hydroxymyristoyl] N-acetylglucosamine deacetylase: WN72_37750.
(3) UDP-3-O-(3-hydroxytetradecanoyl)-D-glucosamine => UDP-2,3-bis(3-hydroxytetradecanoyl)glucosamine. UDP-3-O-(3-hydroxytetradecanoyl)-D-glucosamine + (3R)-3-Hydroxytetradecanoyl-[acyl-carrier protein] <=> UDP-2,3-bis(3-hydroxytetradecanoyl)glucosamine + Acyl-carrier protein (R04550, EC 2.3.1.191). Catalysed by UDP-3-O-[3-hydroxymyristoyl] glucosamine N-acyltransferase: lpxD (WN72_27190).
(4) UDP-2,3-bis(3-hydroxytetradecanoyl)glucosamine => Lipid X. UDP-2,3-bis(3-hydroxytetradecanoyl)glucosamine + H2O <=> UMP + Lipid X (R04549, EC 3.6.1.54). Catalysed by UDP-2,3-diacylglucosamine hydrolase: WN72_27175.
(5) UDP-2,3-bis(3-hydroxytetradecanoyl)glucosamine + Lipid X => Lipid A disaccharide. UDP-2,3-bis(3-hydroxytetradecanoyl)glucosamine + Lipid X <=> UDP + Lipid A disaccharide (R04606, EC 2.4.1.182). Catalysed by lipid-A-disaccharide synthase: lpxB (WN72_27170).
(6) Lipid A disaccharide => 2,3,2'3'-Tetrakis(3-hydroxytetradecanoyl)-D-glucosaminyl-1,6-beta-D-glucosamine 1,4'-bisphosphate. ATP + Lipid A disaccharide <=> ADP + 2,3,2'3'-Tetrakis(3-hydroxytetradecanoyl)-D-glucosaminyl-1,6-beta-D-glucosamine 1,4'-bisphosphate (R04657, EC 2.7.1.130). Catalysed by tetraacyldisaccharide 4'-kinase: WN72_42705.
(7) 2,3,2'3'-Tetrakis(3-hydroxytetradecanoyl)-D-glucosaminyl-1,6-beta-D-glucosamine 1,4'-bisphosphate => 3-Deoxy-D-manno-octulosonyl-lipid IV(A). 2,3,2'3'-Tetrakis(3-hydroxytetradecanoyl)-D-glucosaminyl-1,6-beta-D-glucosamine 1,4'-bisphosphate + CMP-3-deoxy-D-manno-octulosonate <=> 3-Deoxy-D-manno-octulosonyl-lipid IV(A) + CMP (R04658, EC 2.4.99.12). Catalysed by 3-deoxy-D-manno-octulosonic-acid transferase: WN72_42710.
(8) 3-Deoxy-D-manno-octulosonyl-lipid IV(A) => KDO2-lipid IVA. 3-Deoxy-D-manno-octulosonyl-lipid IV(A) + CMP-3-deoxy-D-manno-octulosonate <=> KDO2-lipid IVA + CMP (R05074, EC 2.4.99.13). Catalysed by 3-deoxy-D-manno-octulosonic-acid transferase: WN72_42710.
(9) KDO2-lipid IVA => Lauroyl-KDO2-lipid IV(A). Dodecanoyl-[acyl-carrier protein] + KDO2-lipid IVA <=> Lauroyl-KDO2-lipid IV(A) + Acyl-carrier protein (R05146, EC 2.3.1.241). Catalysed by Kdo2-lipid IVA lauroyltransferase/acyltransferase: WN72_20460.
(10) Lauroyl-KDO2-lipid IV(A) => KDO2-lipid A. Reaction R05075. No gene is listed for this step.

[Further reactions]
KDO2-lipid A => (S)-2-Hydroxymyristate-modified lipid A. KDO2-lipid A + 2-Oxoglutarate + Oxygen <=> (S)-2-Hydroxymyristate-modified lipid A + Succinate + CO2 (R12210, EC 1.14.11.-). Catalysed by beta-hydroxylase: WN72_32985.
Octadecanoyl-[acyl-carrier protein] + H. pylori KDO2-lipid IVA <=> Stearoyl-KDO2-lipid IVA + Acyl-carrier protein (R12193, EC 2.3.1.-). Catalysed by Kdo2-lipid IVA lauroyltransferase/acyltransferase: WN72_20460.
3-Deoxy-D-manno-octulosonyl-lipid IV(A) + CMP-3-deoxy-D-manno-octulosonate <=> Di[3-deoxy-D-manno-octulosonyl]-lipid IV(A) + CMP (R06285, EC 2.4.99.13). Catalysed by 3-deoxy-D-manno-octulosonic-acid transferase: WN72_42710.

[Other genes on the map]
waaF (WN72_32935): lipopolysaccharide heptosyltransferase II [K02843; EC 2.4.99.24]
WN72_23715: O-antigen ligase domain-containing protein [K02847; EC 2.4.99.26]
WN72_32920: O-antigen ligase family protein [K02847; EC 2.4.99.26]

Name of this pathway: Lipopolysaccharide biosynthesis - Bradyrhizobium arachidis
KEGG pathway barh00540
Class: Metabolism > Glycan biosynthesis and metabolism
